Path2Models BMID000000140319: Propanoate metabolism
Organism: Plasmodium falciparum (isolate 3D7)
11 reactions and 9 genes.
The model assigns no subsystems; reactions are grouped by the KEGG pathway of their KEGG reaction, so a group may be only a fragment of its pathway. Arrows are two-way because the pipeline did not curate directions.

- CoA + acetoacetyl-CoA(4-) <=> 2 acetyl-CoA(4-) in the intracellular. Acetyl-CoA:acetyl-CoA C-acetyltransferase (EC 2.3.1.16, 2.3.1.9), encoded by PF14_0484. KEGG R00238.
- H(+) + malonyl-CoA(5-) + ADP + phosphate <=> acetyl-CoA(4-) + ATP + bicarbonate in the intracellular. Acetyl-CoA:carbon-dioxide ligase (ADP-forming) (EC 6.4.1.2), encoded by PF14_0664. KEGG R00742.
- H(+) + AMP + propionyl-CoA(4-) <=> CoA + propanoyl-AMP(1-) in the intracellular. Propionyladenylate:CoA propionyltransferase (EC 6.2.1.1, 6.2.1.17), encoded by PFF1350c. KEGG R00926.
- H(+) + ATP + propionate <=> diphosphate(3-) + propanoyl-AMP(1-) in the intracellular. ATP:propanoate adenylyltransferase (EC 2.8.3.1, 6.2.1.1, 6.2.1.17), encoded by PFF1350c. KEGG R01354.
- H(+) + NADH(2-) + 2-oxobutanoate <=> 2-hydroxybutyrate + NAD(+) in the intracellular. 2-Hydroxybutyrate:NAD+ oxidoreductase (EC 1.1.1.27), encoded by PF13_0141. KEGG R01000.
- H(+) + NADH(2-) + 3-oxopropanoate <=> NAD(+) + 3-hydroxypropanoate in the intracellular. 3-hydroxypropanoate:NAD+ oxidoreductase (EC 1.1.1.59), no gene assigned. KEGG R01608.
- H(+) + CoA + 3-hydroxypropanoate <=> 3-hydroxypropanoyl-CoA(4-) + H2O in the intracellular. R03158 (EC 3.1.2.4), encoded by PFL1940w or MetaCyc_PFL1940W_MONOMER. KEGG R03158.
- H2O + acryloyl-CoA(4-) <=> 3-hydroxypropanoyl-CoA(4-) in the intracellular. 3-Hydroxypropionyl-CoA hydro-lyase (EC 4.2.1.116, 4.2.1.17), no gene assigned. KEGG R03045.
- 3-oxopropanoate + L-alanine zwitterion <=> beta-alanine zwitterion + pyruvate in the intracellular. L-Alanine:3-oxopropanoate aminotransferase (EC 2.6.1.18), encoded by MetaCyc_PFF0435W_MONOMER. KEGG R00907.
- ADP + phosphate + succinyl-CoA(5-) <=> CoA + succinate(2-) + ATP in the intracellular. Succinate:CoA ligase (ADP-forming) (EC 6.2.1.4, 6.2.1.5), encoded by PF11_0097 or PF14_0295. KEGG R00405.
- H(+) + CoA + succinate(2-) + GTP <=> GDP(2-) + phosphate + succinyl-CoA(5-) in the intracellular. Succinate:CoA ligase (GDP-forming) (EC 6.2.1.4), encoded by PF11_0097 or PF14_0295. KEGG R00432.